Organism: Lolium perenne
Source: MapMan bin assignment (PLAZA 5.0)

Genes assigned to this bin (1):
- V3.Lp_chr4_0G29570

MapMan bin: Lipid metabolism > lipid A biosynthesis > UDP-3-O-acyl N-acetylglucosamine deacetylase (LpxC)
Identifier: 5.6.2
Parent bin: Lipid metabolism > lipid A biosynthesis
